One subsystem of phaeogem Ectocarpus subulatus, a genome-scale metabolic model of Ectocarpus subulatus: 3 reactions and 17 genes.

reaction | equation | compartment | EC | gene rule | PMID
5,10-Methylenetetrahydrofolate:glycine hydroxymethyltransferase | L-serine + a tetrahydrofolate <=> glycine + a 5,10-methylenetetrahydrofolate + H2O | cytosol | - | (EsuBft815_8) or (EsuBft3828_2) or (EsuBft113_16) or (EsuBft2687_4 and EsuBft1249_3 and EsuBft1000_2 and EsuBft3783_2 and EsuBft1198_8 and EsuBft287_3 and EsuBft3319_3) or (EsuBft1220_13 and EsuBft1394_8 and EsuBft144_14 and EsuBft218_18) or (EsuBft271_8) or (EsuBft815_8 and EsuBft3828_2) or (EsuBft543_4) or (EsuBft815_8 and EsuBft3828_2 and EsuBft271_8) | -
RXN-15124 | 2-aminoprop-2-enoate => 2-iminopropanoate | cytosol | - | - | -
RXN-15127 | 2-iminopropanoate + H2O => pyruvate + ammonium | cytosol | - | EsuBft306_6 | -

Subsystem: glycine betaine degradation III